Rangifer tarandus platyrhynchus

Carbohydrate-active enzymes of this genome, by CAZy family (locus or protein name [GenBank protein]).
Taxonomy ID: 3082113
Lineage: cellular organisms; Eukaryota; Opisthokonta; Metazoa; Eumetazoa; Bilateria; Deuterostomia; Chordata; Craniata; Vertebrata; Gnathostomata; Teleostomi; Euteleostomi; Sarcopterygii; Dipnotetrapodomorpha; Tetrapoda; Amniota; Mammalia; Theria; Eutheria; Boreoeutheria; Laurasiatheria; Artiodactyla; Ruminantia; Pecora; Cervidae; Odocoileinae; Rangifer; Rangifer tarandus
Glycoside Hydrolases (GH) in 44 proteins; GlycosylTransferases (GT) in 129 proteins; Polysaccharide Lyases (PL) in 2 proteins; Carbohydrate Esterases (CE) in 1 proteins; Carbohydrate-Binding Modules (CBM) in 22 proteins

GH1
  MRATA1EN22A_LOCUS24866 [CAN0537061.1]
GH1+GH1
  MRATA1EN22A_LOCUS27142 [CAN0561170.1]
GH2
  MRATA1EN22A_LOCUS21598 [CAN0490511.1]
GH13
  MRATA1EN22A_LOCUS22742 [CAN0507652.1]
  MRATA1EN22A_LOCUS15886 [CAN0334902.1]
GH18
  MRATA1EN22A_LOCUS27567 [CAN0567005.1]
GH20
  MRATA1EN22A_LOCUS24929 [CAN0537565.1]
GH22
  MRATA1EN22A_LOCUS16612 [CAN0365052.1]
  MRATA1EN22A_LOCUS16714 [CAN0368733.1]
  MRATA1EN22A_LOCUS16713 [CAN0368696.1]
  MRATA1EN22A_LOCUS16715 [CAN0368769.1]
GH23
  MRATA1EN22A_LOCUS22503 [CAN0505009.1]
GH27
  MRATA1EN22A_LOCUS14707 [CAN0272907.1]
GH29
  MRATA1EN22A_LOCUS22114 [CAN0498792.1]
  MRATA1EN22A_LOCUS14335 [CAN0249799.1]
GH31
  MRATA1EN22A_LOCUS25290 [CAN0540441.1]
  MRATA1EN22A_LOCUS15863 [CAN0333838.1]
  MRATA1EN22A_LOCUS19946 [CAN0460126.1]
GH31+GH31
  MRATA1EN22A_LOCUS23929 [CAN0524313.1]
GH33
  MRATA1EN22A_LOCUS17350 [CAN0390762.1]
GH35
  MRATA1EN22A_LOCUS13982 [CAN0228568.1]
GH38
  MRATA1EN22A_LOCUS19796 [CAN0453899.1]
  MRATA1EN22A_LOCUS21105 [CAN0481916.1]
  MRATA1EN22A_LOCUS21107 [CAN0481946.1]
  MRATA1EN22A_LOCUS21038 (fragment) [CAN0480914.1]
  MRATA1EN22A_LOCUS21108 [CAN0481961.1]
  MRATA1EN22A_LOCUS18579 [CAN0428649.1]
  MRATA1EN22A_LOCUS21106 [CAN0481931.1]
  MRATA1EN22A_LOCUS21104 [CAN0481902.1]
GH39
  MRATA1EN22A_LOCUS21222 [CAN0483626.1]
GH47
  MRATA1EN22A_LOCUS28299 [CAN0571385.1]
  MRATA1EN22A_LOCUS14297 [CAN0247534.1]
  MRATA1EN22A_LOCUS12980 [CAN0162470.1]
  MRATA1EN22A_LOCUS23750 [CAN0518649.1]
  MRATA1EN22A_LOCUS23748 [CAN0518629.1]
GH59
  MRATA1EN22A_LOCUS25846 [CAN0544614.1]
GH63
  MRATA1EN22A_LOCUS22579 [CAN0505838.1]
GH65
  MRATA1EN22A_LOCUS16271 [CAN0350799.1]
GH79
  MRATA1EN22A_LOCUS26478 [CAN0552999.1]
  MRATA1EN22A_LOCUS21007 [CAN0480447.1]
GH84
  MRATA1EN22A_LOCUS26538 [CAN0553416.1]
GH99
  MRATA1EN22A_LOCUS13165 [CAN0174370.1]
GHnc
  MRATA1EN22A_LOCUS16225 [CAN0348965.1]
GT1
  MRATA1EN22A_LOCUS20875 [CAN0478409.1]
  MRATA1EN22A_LOCUS20878 [CAN0478458.1]
  MRATA1EN22A_LOCUS20883 [CAN0478538.1]
  MRATA1EN22A_LOCUS20874 [CAN0478393.1]
  MRATA1EN22A_LOCUS20876 [CAN0478425.1]
  MRATA1EN22A_LOCUS20880 (fragment) [CAN0478490.1]
  MRATA1EN22A_LOCUS20877 (fragment) [CAN0478441.1]
  MRATA1EN22A_LOCUS20881 [CAN0478506.1]
  MRATA1EN22A_LOCUS20879 [CAN0478474.1]
  MRATA1EN22A_LOCUS20873 (fragment) [CAN0478377.1]
  MRATA1EN22A_LOCUS20882 [CAN0478522.1]
GT2
  MRATA1EN22A_LOCUS27122 [CAN0561049.1]
  MRATA1EN22A_LOCUS20481 [CAN0470627.1]
GT3
  MRATA1EN22A_LOCUS15146 [CAN0297086.1]
GT4
  MRATA1EN22A_LOCUS27094 [CAN0560882.1]
GT6
  MRATA1EN22A_LOCUS14114 [CAN0236587.1]
  MRATA1EN22A_LOCUS23328 [CAN0514296.1]
  MRATA1EN22A_LOCUS23331 [CAN0514329.1]
  MRATA1EN22A_LOCUS23580 [CAN0516947.1]
  MRATA1EN22A_LOCUS23329 [CAN0514307.1]
  MRATA1EN22A_LOCUS23589 [CAN0517038.1]
  MRATA1EN22A_LOCUS23639 [CAN0517534.1]
GT7
  MRATA1EN22A_LOCUS24284 [CAN0527845.1]
  MRATA1EN22A_LOCUS19075 [CAN0439785.1]
  MRATA1EN22A_LOCUS16263 [CAN0350483.1]
  MRATA1EN22A_LOCUS13393 [CAN0189750.1]
  MRATA1EN22A_LOCUS14865 [CAN0281764.1]
  MRATA1EN22A_LOCUS26019 [CAN0549792.1]
  MRATA1EN22A_LOCUS19924 [CAN0459716.1]
  MRATA1EN22A_LOCUS20692 [CAN0474006.1]
GT8
  MRATA1EN22A_LOCUS16682 [CAN0367643.1]
  MRATA1EN22A_LOCUS23802 [CAN0523043.1]
  MRATA1EN22A_LOCUS24152 [CAN0526537.1]
  MRATA1EN22A_LOCUS15346 [CAN0307448.1]
GT8+GT49
  MRATA1EN22A_LOCUS15297 [CAN0304961.1]
GT10
  MRATA1EN22A_LOCUS20583 [CAN0472263.1]
  MRATA1EN22A_LOCUS23742 [CAN0518569.1]
  MRATA1EN22A_LOCUS18798 [CAN0433556.1]
  MRATA1EN22A_LOCUS13161 [CAN0174092.1]
  MRATA1EN22A_LOCUS26159 [CAN0550775.1]
GT12
  MRATA1EN22A_LOCUS16800 [CAN0371708.1]
GT13
  MRATA1EN22A_LOCUS19092 [CAN0440135.1]
GT14
  MRATA1EN22A_LOCUS16617 (fragment) [CAN0365238.1]
  MRATA1EN22A_LOCUS21352 [CAN0487081.1]
  MRATA1EN22A_LOCUS17729 (fragment) [CAN0402059.1]
  MRATA1EN22A_LOCUS25399 [CAN0541316.1]
  MRATA1EN22A_LOCUS24765 [CAN0536263.1]
  MRATA1EN22A_LOCUS17728 [CAN0402031.1]
  MRATA1EN22A_LOCUS22659 (fragment) [CAN0506732.1]
GT16
  MRATA1EN22A_LOCUS25313 [CAN0540625.1]
GT17
  MRATA1EN22A_LOCUS14766 [CAN0276220.1]
GT21
  MRATA1EN22A_LOCUS20178 [CAN0464153.1]
GT22
  MRATA1EN22A_LOCUS24162 [CAN0526636.1]
  MRATA1EN22A_LOCUS25429 (fragment) [CAN0541556.1]
  MRATA1EN22A_LOCUS14551 [CAN0264030.1]
GT23
  MRATA1EN22A_LOCUS25641 [CAN0543201.1]
GT24
  MRATA1EN22A_LOCUS27384 [CAN0562621.1]
GT25
  MRATA1EN22A_LOCUS28293 [CAN0571349.1]
  MRATA1EN22A_LOCUS23465 [CAN0515790.1]
  MRATA1EN22A_LOCUS18367 [CAN0423642.1]
GT27+CBM13
  MRATA1EN22A_LOCUS13375 [CAN0188752.1]
  MRATA1EN22A_LOCUS19558 [CAN0449488.1]
  MRATA1EN22A_LOCUS21619 [CAN0490789.1]
  MRATA1EN22A_LOCUS14912 [CAN0284317.1]
  MRATA1EN22A_LOCUS16534 [CAN0362251.1]
  MRATA1EN22A_LOCUS23070 [CAN0511276.1]
  MRATA1EN22A_LOCUS24674 [CAN0531372.1]
  MRATA1EN22A_LOCUS25677 [CAN0543454.1]
  MRATA1EN22A_LOCUS25997 [CAN0549641.1]
GT29
  MRATA1EN22A_LOCUS22931 [CAN0509733.1]
  MRATA1EN22A_LOCUS18110 [CAN0414685.1]
  MRATA1EN22A_LOCUS13578 [CAN0201691.1]
  MRATA1EN22A_LOCUS23434 [CAN0515469.1]
  MRATA1EN22A_LOCUS23437 [CAN0515501.1]
  MRATA1EN22A_LOCUS13659 [CAN0206949.1]
  MRATA1EN22A_LOCUS22873 [CAN0509091.1]
  MRATA1EN22A_LOCUS19751 [CAN0453046.1]
  MRATA1EN22A_LOCUS15710 [CAN0326771.1]
  MRATA1EN22A_LOCUS15153 [CAN0297454.1]
  MRATA1EN22A_LOCUS24092 [CAN0525931.1]
GT31
  MRATA1EN22A_LOCUS21924 [CAN0494983.1]
  MRATA1EN22A_LOCUS20265 [CAN0465621.1]
  MRATA1EN22A_LOCUS25928 [CAN0549156.1]
  MRATA1EN22A_LOCUS15228 [CAN0301364.1]
  MRATA1EN22A_LOCUS22996 [CAN0510459.1]
  MRATA1EN22A_LOCUS24461 [CAN0529451.1]
  MRATA1EN22A_LOCUS27158 [CAN0561267.1]
  MRATA1EN22A_LOCUS28131 [CAN0570378.1]
  CAN0423502.1
  MRATA1EN22A_LOCUS23840 [CAN0523425.1]
  MRATA1EN22A_LOCUS14082 [CAN0234655.1]
  MRATA1EN22A_LOCUS23919 [CAN0524220.1]
  MRATA1EN22A_LOCUS16981 [CAN0379263.1]
GT31+GT7
  MRATA1EN22A_LOCUS18965 [CAN0437370.1]
  MRATA1EN22A_LOCUS13997 [CAN0229499.1]
GT32
  MRATA1EN22A_LOCUS14687 [CAN0271730.1]
  MRATA1EN22A_LOCUS24394 [CAN0528852.1]
GT35
  MRATA1EN22A_LOCUS15940 [CAN0337338.1]
  MRATA1EN22A_LOCUS25335 [CAN0540800.1]
GT43
  MRATA1EN22A_LOCUS15862 [CAN0333790.1]
  MRATA1EN22A_LOCUS12840 [CAN0153700.1]
GT47+GT64
  MRATA1EN22A_LOCUS14287 [CAN0246986.1]
GT49
  MRATA1EN22A_LOCUS16027 [CAN0340994.1]
GT54+CBM94
  MRATA1EN22A_LOCUS18230 [CAN0420058.1]
  MRATA1EN22A_LOCUS28470 [CAN0572421.1]
  MRATA1EN22A_LOCUS16359 [CAN0355711.1]
  MRATA1EN22A_LOCUS28463 [CAN0572379.1]
  MRATA1EN22A_LOCUS22489 [CAN0504854.1]
GT57
  MRATA1EN22A_LOCUS15537 [CAN0318541.1]
GT58
  MRATA1EN22A_LOCUS24048 [CAN0525488.1]
GT59
  MRATA1EN22A_LOCUS15224 [CAN0301148.1]
GT66
  MRATA1EN22A_LOCUS15684 [CAN0325540.1]
GT68
  MRATA1EN22A_LOCUS24564 [CAN0530383.1]
GT76
  MRATA1EN22A_LOCUS14261 [CAN0245415.1]
GT90
  MRATA1EN22A_LOCUS24280 [CAN0527805.1]
GT105
  MRATA1EN22A_LOCUS16346 [CAN0355203.1]
  MRATA1EN22A_LOCUS27414 [CAN0562800.1]
  MRATA1EN22A_LOCUS16365 [CAN0355949.1]
  MRATA1EN22A_LOCUS15202 [CAN0299976.1]
GT110
  MRATA1EN22A_LOCUS16754 [CAN0370122.1]
GT117
  MRATA1EN22A_LOCUS25556 [CAN0542572.1]
GTnc
  MRATA1EN22A_LOCUS21726 [CAN0492300.1]
  MRATA1EN22A_LOCUS27925 [CAN0569141.1]
  MRATA1EN22A_LOCUS27425 [CAN0562866.1]
  MRATA1EN22A_LOCUS24332 [CAN0528292.1]
PLnc
  MRATA1EN22A_LOCUS13024 [CAN0165359.1]
  MRATA1EN22A_LOCUS13325 [CAN0185537.1]
CE20
  MRATA1EN22A_LOCUS15662 [CAN0324594.1]
CBM20
  MRATA1EN22A_LOCUS22134 [CAN0499034.1]
  MRATA1EN22A_LOCUS20955 [CAN0479657.1]
CBM21
  MRATA1EN22A_LOCUS24998 [CAN0538111.1]
  MRATA1EN22A_LOCUS17783 [CAN0403540.1]
  MRATA1EN22A_LOCUS20553 [CAN0471779.1]
  MRATA1EN22A_LOCUS26379 [CAN0552314.1]
CBM48+GH13
  MRATA1EN22A_LOCUS18041 [CAN0412876.1]
CBM50
  MRATA1EN22A_LOCUS25459 [CAN0541798.1]